GDP-L-fucose biosynthesis via de novo pathway in Psychrobacter immobilis

Class: Nucleotide-sugar biosynthesis. Proteins placed by automatic annotation (unreviewed entries).

Sub-pathway: GDP-L-fucose from GDP-alpha-D-mannose
Step 2 of 2: GDP-L-fucose synthase (EC 1.1.1.271). Genes: fcl (C8D84_11611, A0A2V1ZIT6)
  GDP-beta-L-fucose + NADP(+) = GDP-4-dehydro-alpha-D-rhamnose + NADPH + H(+) [RHEA:18885]
